Glycosylphosphatidylinositol-anchor biosynthesis in Opisthorchis viverrini

Class: Glycolipid biosynthesis. Proteins placed by automatic annotation (unreviewed entries).

Member. Genes: T265_02840 (A0A074ZUK6)
  ATP + H2O = ADP + phosphate + H(+) [RHEA:13065]
Other members. Genes: T265_08692 (A0A074Z8G5), T265_14410 (A0A074ZBH0), T265_08096 (A0A074ZF06), T265_07847 (A0A074ZFQ9), T265_06761 (A0A074ZJ94), T265_14409 (A0A074ZM77), T265_00225 (A0A075A3V0), T265_07846 (A0A075AA80), T265_14244 (A0A075AC49), T265_00303 (A0A075ACV5), T265_03910 (A0A075AH80), X801_10800 (A0A1S8WG84), X801_08413 (A0A1S8WMR2), X801_07277 (A0A1S8WR04), X801_06728 (A0A1S8WSY1), X801_06727 (A0A1S8WT20), X801_06526 (A0A1S8WTD4), X801_06006 (A0A1S8WUK4), X801_04563 (A0A1S8WYF6), X801_02272 (A0A1S8X557), X801_01173 (A0A1S8X876), X801_00531 (A0A1S8XA12)
